# Porphyrin metabolism - Microbacterium esteraromaticum
KEGG pathway mest00860
Organism: Microbacterium esteraromaticum (Prokaryotes > Bacteria > Actinomycetota > Microbacterium)
Genes are placed on KEGG's reference pathway by orthology. The organism may not use every step.
Class: Metabolism > Metabolism of cofactors and vitamins

Porphyrins are a group of chemical compounds with the backbone ring structure consisting of four linked pyrrole units. Metal complexes of porphyrins, as well as those of corrinoids with the one-carbon shorter ring structure, play important biological roles. They include iron-containing heme, magnesium-containing chlorophyll, nickel-containing coenzyme F430 and cobalt-containing cobamide (such as vitamin B12 coenzyme) as shown in this map.

Heme biosynthesis, plants and bacteria, glutamate => heme (module M00121, partly present):
Step 1: L-Glutamate => L-Glutamyl-tRNA(Glu). tRNA(Glu) + L-Glutamate + ATP <=> L-Glutamyl-tRNA(Glu) + Diphosphate + AMP (R05578, EC 6.1.1.17). Catalysed by glutamyl-tRNA synthetase: gltX (PTQ19_06390).
Step 2: L-Glutamyl-tRNA(Glu) => (S)-4-Amino-5-oxopentanoate. L-Glutamyl-tRNA(Glu) + NADPH + H+ <=> (S)-4-Amino-5-oxopentanoate + tRNA(Glu) + NADP+ (R04109, EC 1.2.1.70). Catalysed by glutamyl-tRNA reductase: PTQ19_14170.
Step 3: (S)-4-Amino-5-oxopentanoate => 5-Aminolevulinate. 5-Aminolevulinate <=> (S)-4-Amino-5-oxopentanoate (R02272, EC 5.4.3.8). Catalysed by glutamate-1-semialdehyde 2,1-aminomutase: PTQ19_14095.
Step 4: 5-Aminolevulinate => Porphobilinogen. 2 5-Aminolevulinate <=> Porphobilinogen + 2 H2O (R00036, EC 4.2.1.24). Catalysed by porphobilinogen synthase: hemB (PTQ19_14100).
Step 5: Porphobilinogen => Hydroxymethylbilane. 4 Porphobilinogen + H2O <=> Hydroxymethylbilane + 4 Ammonia (R00084, EC 2.5.1.61). Catalysed by hydroxymethylbilane synthase: hemC (PTQ19_14110).
Step 6: Hydroxymethylbilane => Uroporphyrinogen III. Hydroxymethylbilane <=> Uroporphyrinogen III + H2O (R03165, EC 4.2.1.75). Catalysed by uroporphyrinogen-III synthase: PTQ19_14105.
Step 7: Uroporphyrinogen III => Coproporphyrinogen III. Uroporphyrinogen III <=> Coproporphyrinogen III + 4 CO2 (R03197, EC 4.1.1.37). Catalysed by uroporphyrinogen decarboxylase: hemE (PTQ19_14165).
Step 8: Coproporphyrinogen III => Protoporphyrinogen IX. Reaction R03220 or R06895. No gene is listed for this step.
Step 9: Protoporphyrinogen IX => Protoporphyrin. Protoporphyrinogen IX + 3 Oxygen <=> Protoporphyrin + 3 Hydrogen peroxide (R03222, EC 1.3.3.4). Catalysed by protoporphyrinogen/coproporphyrinogen III oxidase: PTQ19_14135.
Step 10: Protoporphyrin => Heme. Protoporphyrin + Fe2+ <=> Heme + 2 H+ (R00310, EC 4.98.1.1). Catalysed by protoporphyrin/coproporphyrin ferrochelatase: PTQ19_08475.

Heme biosynthesis, bacteria, glutamyl-tRNA => coproporphyrin III => heme (module M00926, partly present):
Step 1: L-Glutamyl-tRNA(Glu) => (S)-4-Amino-5-oxopentanoate. Reaction R04109 (PTQ19_14170), as in step 2 of module M00121.
Step 2: (S)-4-Amino-5-oxopentanoate => 5-Aminolevulinate. Reaction R02272 (PTQ19_14095), as in step 3 of module M00121.
Step 3: 5-Aminolevulinate => Porphobilinogen. Reaction R00036 (hemB), as in step 4 of module M00121.
Step 4: Porphobilinogen => Hydroxymethylbilane. Reaction R00084 (hemC), as in step 5 of module M00121.
Step 5: Hydroxymethylbilane => Uroporphyrinogen III. Reaction R03165 (PTQ19_14105), as in step 6 of module M00121.
Step 6: Uroporphyrinogen III => Coproporphyrinogen III. Reaction R03197 (hemE), as in step 7 of module M00121.
Step 7: Coproporphyrinogen III => Coproporphyrin III. Coproporphyrinogen III + 3 Oxygen <=> Coproporphyrin III + 3 Hydrogen peroxide (R04178, EC 1.3.3.15). Catalysed by protoporphyrinogen/coproporphyrinogen III oxidase: PTQ19_14135.
Step 8: Coproporphyrin III => Fe-coproporphyrin III. Fe-coproporphyrin III + 2 H+ <=> Coproporphyrin III + Fe2+ (R11329, EC 4.99.1.9). Catalysed by protoporphyrin/coproporphyrin ferrochelatase: PTQ19_08475.
Step 9: Fe-coproporphyrin III => Heme. Reaction R11522. No gene is listed for this step.

Further reactions:
  Uroporphyrinogen III => Precorrin 2. 2 S-Adenosyl-L-methionine + Uroporphyrinogen III <=> 2 S-Adenosyl-L-homocysteine + Precorrin 2 (R03194, EC 2.1.1.107). Catalysed by uroporphyrin-III C-methyltransferase: cobA (PTQ19_14720).
  Uroporphyrinogen I => Coproporphyrinogen I. Uroporphyrinogen I <=> Coproporphyrinogen I + 4 CO2 (R04972, EC 4.1.1.37). Catalysed by uroporphyrinogen decarboxylase: hemE.
  Fe2+ => Fe3+. Oxygen + 4 Fe2+ + 4 H+ <=> 4 Fe3+ + 2 H2O (R00078, EC 1.16.3.1). Catalysed by multicopper oxidase: PTQ19_00180.
  Heme => Heme O. Heme + H2O + trans,trans-Farnesyl diphosphate <=> Heme O + Diphosphate (R07411, EC 2.5.1.141). Catalysed by heme o synthase: PTQ19_08685.
  Heme O => Heme A. Heme O + H2O + 2 Acceptor <=> Heme A + 2 Reduced acceptor (R07412, EC 1.17.99.9). Catalysed by heme a synthase: PTQ19_08680.
